# Ubiquinone and other terpenoid-quinone biosynthesis - Flavobacterium collinsii
KEGG pathway fcs00130
Organism: Flavobacterium collinsii (Prokaryotes > Bacteria > Bacteroidota > Flavobacterium)
Genes are placed on KEGG's reference pathway by orthology. The organism may not use every step.
Class: Metabolism > Metabolism of cofactors and vitamins

[Menaquinone biosynthesis, chorismate (+ polyprenyl-PP) => menaquinol (module M00116, partly present)]
1. Chorismate <=> Isochorismate (R01717, EC 5.4.4.2). Catalysed by isochorismate synthase: TRV642_4399.
2. Isochorismate => 2-Succinyl-5-enolpyruvyl-6-hydroxy-3-cyclohexene-1-carboxylate. Isochorismate + 2-Oxoglutarate <=> 2-Succinyl-5-enolpyruvyl-6-hydroxy-3-cyclohexene-1-carboxylate + CO2 (R08165, EC 2.2.1.9). Catalysed by 2-succinyl-5-enolpyruvyl-6-hydroxy-3-cyclohexene-1-carboxylate synthase: menD (TRV642_3159).
3. 2-Succinyl-5-enolpyruvyl-6-hydroxy-3-cyclohexene-1-carboxylate => (1R,6R)-6-Hydroxy-2-succinylcyclohexa-2,4-diene-1-carboxylate. Reaction R08166. No gene is listed for this step.
4. (1R,6R)-6-Hydroxy-2-succinylcyclohexa-2,4-diene-1-carboxylate => 2-Succinylbenzoate. 2-Succinylbenzoate + H2O <=> (1R,6R)-6-Hydroxy-2-succinylcyclohexa-2,4-diene-1-carboxylate (R04031, EC 4.2.1.113). Catalysed by o-succinylbenzoate synthase: menC (TRV642_3168).
5. 2-Succinylbenzoate => 2-Succinylbenzoyl-CoA. ATP + 2-Succinylbenzoate + CoA <=> AMP + Diphosphate + 2-Succinylbenzoyl-CoA (R04030, EC 6.2.1.26). Catalysed by o-succinylbenzoate---CoA ligase: menE (TRV642_4469).
6. 2-Succinylbenzoyl-CoA <=> 1,4-Dihydroxy-2-naphthoyl-CoA. 2-Succinylbenzoyl-CoA <=> 1,4-Dihydroxy-2-naphthoyl-CoA + H2O (R07263, EC 4.1.3.36). Catalysed by naphthoate synthase: menB (TRV642_3163).
7. 1,4-Dihydroxy-2-naphthoyl-CoA => 1,4-Dihydroxy-2-naphthoate. 1,4-Dihydroxy-2-naphthoyl-CoA + H2O <=> 1,4-Dihydroxy-2-naphthoate + CoA (R07262, EC 3.1.2.28). Catalysed by 1,4-dihydroxy-2-naphthoyl-CoA hydrolase: TRV642_4400.
8. 1,4-Dihydroxy-2-naphthoate + all-trans-Polyprenyl diphosphate => Demethylmenaquinol. all-trans-Polyprenyl diphosphate + 1,4-Dihydroxy-2-naphthoate <=> Demethylmenaquinol + Diphosphate + CO2 (R10757, EC 2.5.1.74). Catalysed by 1,4-dihydroxy-2-naphthoate polyprenyltransferase: menA (TRV642_3164).
9. Demethylmenaquinol => Menaquinol. Demethylmenaquinol + S-Adenosyl-L-methionine <=> Menaquinol + S-Adenosyl-L-homocysteine (R09736, EC 2.1.1.163). Catalysed by demethylmenaquinone methyltransferase / 2-methoxy-6-polyprenyl-1,4-benzoquinol methylase: menG (TRV642_1494).

[Further reactions]
2-Methoxy-6-all-trans-polyprenyl-1,4-benzoquinol => 5-Methoxy-2-methyl-3-(all-trans-polyprenyl)benzene-1,4-diol. S-Adenosyl-L-methionine + 2-Methoxy-6-all-trans-polyprenyl-1,4-benzoquinol <=> S-Adenosyl-L-homocysteine + 5-Methoxy-2-methyl-3-(all-trans-polyprenyl)benzene-1,4-diol (R09737, EC 2.1.1.201). Catalysed by demethylmenaquinone methyltransferase / 2-methoxy-6-polyprenyl-1,4-benzoquinol methylase: menG.
Phylloquinone => Phylloquinol. Phylloquinone + NADH + H+ <=> Phylloquinol + NAD+ (R03816, EC 1.6.5.2). Catalysed by NAD(P)H dehydrogenase (quinone): azoR (TRV642_2075), azoR (TRV642_4171).
Menaquinone => Menaquinol. Menaquinone + H+ + NADH <=> Menaquinol + NAD+ (R02964, EC 1.6.5.2). Catalysed by NAD(P)H dehydrogenase (quinone): azoR.
3-(4-Hydroxyphenyl)pyruvate => Homogentisate. 3-(4-Hydroxyphenyl)pyruvate + Oxygen <=> Homogentisate + CO2 (R02521, EC 1.13.11.27). Catalysed by 4-hydroxyphenylpyruvate dioxygenase: hpd (TRV642_0734).
2-Polyprenyl-6-methoxy-1,4-benzoquinone + S-Adenosyl-L-methionine <=> 2-Polyprenyl-3-methyl-6-methoxy-1,4-benzoquinone + S-Adenosyl-L-homocysteine (R08774). Catalysed by demethylmenaquinone methyltransferase / 2-methoxy-6-polyprenyl-1,4-benzoquinol methylase: menG.
